Valine, leucine, and isoleucine metabolism in Corynebacterium ureicelerivorans DSM 45051
Subsystem of AGORA2 Corynebacterium ureicelerivorans DSM 45051, a genome-scale metabolic model of Corynebacterium ureicelerivorans DSM 45051, version 2.01. It holds 25 reactions and 14 genes.

reaction | equation | compartment | EC | gene rule | PMID
(R)-2,3-Dihydroxy-3-methylpentanoate:NADP+ oxidoreductase | (R)-2,3-Dihydroxy-3-methylpentanoate + NADP+ ⇌ (R)-3-Hydroxy-3-methyl-2-oxopentanoate + H+ + NADPH | cytosol | 1.1.1.86 | g.244935.CDS.1234 or g.244935.CDS.1234 | -
(S)-2-Aceto-2-hydroxybutanoate isomerase | (S)-2-Aceto-2-hydroxybutanoate ⇌ (R)-3-Hydroxy-3-methyl-2-oxopentanoate | cytosol | 1.1.1.86, 5.4.99.3 | g.244935.CDS.1234 or g.244935.CDS.1234 | -
3-hydroxyisobutyryl-CoA hydrolase | (S)-3-Hydroxyisobutyryl-CoA + H2O → 3-hydroxy-2-methylpropanoate + CoA + H+ | cytosol | 3.1.2.4 | g.244935.CDS.722 or g.244935.CDS.722 | -
3-methylbutanoyl-CoA:enzyme N6-(dihydrolipoyl)lysine | dihydrolipoamide + Isovaleryl-CoA ⇌ S-(2-Methylbutanoyl)-dihydrolipoamide + CoA | cytosol | 2.3.1.168 | g.244935.CDS.1504 | -
(S)-2-methylbutanoyl-CoA:enzyme N6-(dihydrolipoyl)lysine S-(2-methylbutanoyl)transferase | 2-methylbutanoyl-CoA(4-) + dihydrolipoamide ⇌ S-(2-Methylbutanoyl)-dihydrolipoamide + CoA | cytosol | 2.3.1.168 | g.244935.CDS.1504 | -
dihydroxy-acid dehydratase (2,3-dihydroxy-3-methylbutanoate) | (R)-2,3-Dihydroxy-3-methylbutanoate → 3-methyl-2-oxobutanoate + H2O | cytosol | 4.2.1.9 | g.244935.CDS.1415 | -
3-methyl-2-oxobutanoate synthase | 3-Carboxy-3-hydroxy-4-methylpentanoate + CoA + H+ ⇌ 3-methyl-2-oxobutanoate + Acetyl-CoA + H2O | cytosol | 2.3.3.13, 4.1.3.12 | g.244935.CDS.90 | -
Valine Transaminase | 2-Oxoglutarate + L-valine ⇌ 3-methyl-2-oxobutanoate + L-glutamate | cytosol | 2.6.1.42, 2.6.1.6 | g.244935.CDS.1003 | -
Isoleucine Transaminase | 2-Oxoglutarate + L-isoleucine ⇌ 3-methyl-2-oxopentanoate + L-glutamate | cytosol | 2.6.1.42 | g.244935.CDS.1003 | -
2-oxoisovalerate dehydrogenase (acylating; 3-methyl-2-oxopentanoate) | 3-methyl-2-oxopentanoate + CoA + NAD+ → 2-methylbutanoyl-CoA(4-) + CO2 + NADH | cytosol | 1.2.1.25 | - | -
Leucine Transaminase | 2-Oxoglutarate + L-leucine ⇌ 4-methyl-2-oxopentanoate + L-glutamate | cytosol | 2.6.1.42, 2.6.1.6, 2.6.1.67 | g.244935.CDS.1003 | -
Dihydroxy-acid dehydratase (2,3-dihydroxy-3-methylpentanoate) | (R)-2,3-Dihydroxy-3-methylpentanoate → 3-methyl-2-oxopentanoate + H2O | cytosol | 4.2.1.9 | g.244935.CDS.1415 | -
2-methylpropanoyl-coa[c]:enzyme N6-(dihydrolipoyl)lysine | dihydrolipoamide + isobutyryl-CoA(4-) ⇌ S-(2-Methylpropanoyl)-dihydrolipoamide + CoA | cytosol | 2.3.1.168 | g.244935.CDS.1504 | -
3-isopropylmalate dehydrogenase (EC 1.1.1.85) | 3-Carboxy-2-hydroxy-4-methylpentanoate + NAD+ ⇌ 3-Carboxy-4-methyl-2-oxopentanoate + H+ + NADH | cytosol | 1.1.1.85 | g.244935.CDS.1894 or g.244935.CDS.1894 | -
2-Oxo-4-methyl-3-carboxypentanoate decarboxylation | 3-Carboxy-4-methyl-2-oxopentanoate + H+ → 4-methyl-2-oxopentanoate + CO2 | cytosol | 1.1.1.85 | g.244935.CDS.1894 | -
3-isopropylmalate dehydratase | 3-Carboxy-2-hydroxy-4-methylpentanoate ⇌ 2-Isopropylmaleate + H2O | cytosol | 4.2.1.33 | g.244935.CDS.1341 or g.244935.CDS.1461 or (g.244935.CDS.1341 and g.244935.CDS.1461) | -
2-isopropylmalate hydratase | 2-Isopropylmaleate + H2O ⇌ 3-Carboxy-3-hydroxy-4-methylpentanoate | cytosol | 4.2.1.33 | g.244935.CDS.1341 or g.244935.CDS.1461 or (g.244935.CDS.1461 and g.244935.CDS.1341) | -
ketol-acid reductoisomerase (2,3-dihydroxy-3-methylbutanoate) | (R)-2,3-Dihydroxy-3-methylbutanoate + NADP+ ⇌ (S)-2-Acetolactate + H+ + NADPH | cytosol | 1.1.1.86 | g.244935.CDS.1234 or g.244935.CDS.1234 | -
2-Acetolactate pyruvate-lyase (carboxylating) | (S)-2-Acetolactate + Thiamine diphosphate ⇌ Hydroxy ethyl Thiamin diphosphate + Pyruvate | cytosol | 2.2.1.6 | g.244935.CDS.1780 and g.244935.CDS.1153 | -
(S)-2-Aceto-2-hydroxybutanoate pyruvate-lyase (carboxylating) | 2-Oxobutanoate + Hydroxy ethyl Thiamin diphosphate ⇌ (S)-2-Aceto-2-hydroxybutanoate + Thiamine diphosphate | cytosol | 2.2.1.6 | g.244935.CDS.1153 and g.244935.CDS.1780 | -
pyruvatethiamin diphosphate acetaldehydetransferase | H+ + Pyruvate + Thiamine diphosphate → CO2 + Hydroxy ethyl Thiamin diphosphate | cytosol | 2.2.1.6 | g.244935.CDS.1069 or (g.244935.CDS.1153 and g.244935.CDS.1780) or g.244935.CDS.1708 or g.244935.CDS.1069 | -
Lipoamide synthase | S-Acetyldihydrolipoamide + Thiamine diphosphate → Hydroxy ethyl Thiamin diphosphate + lipoamide | cytosol | 1.2.4.1 | g.244935.CDS.1708 | -
(S)-2-Acetolactate isomerase | (S)-2-Acetolactate ⇌ 2-Oxo-3-hydroxyisovalerate | cytosol | 5.4.99.3, 1.1.1.86 | g.244935.CDS.1234 | -
ketol-acid reductoisomerase (2,3-dihydroxy-3-methylbutanoate) | (R)-2,3-Dihydroxy-3-methylbutanoate + NADP+ ⇌ 2-Oxo-3-hydroxyisovalerate + H+ + NADPH | cytosol | 1.1.1.86 | g.244935.CDS.1234 or g.244935.CDS.1234 | -
3-oxoacid CoA-transferase (Succinyl-CoA: acetoacetate) | Acetoacetate + Succinyl-CoA ⇌ Acetoacetyl-CoA + Succinate | cytosol | 2.8.3.5 | g.244935.CDS.416 | -

Genes: g.244935.CDS.1234, g.244935.CDS.1504, g.244935.CDS.722, g.244935.CDS.90, g.244935.CDS.1153, g.244935.CDS.1780, g.244935.CDS.1069, g.244935.CDS.1708, g.244935.CDS.1415, g.244935.CDS.1003, g.244935.CDS.1894, g.244935.CDS.1341, g.244935.CDS.1461, g.244935.CDS.416